Reproductive structure development

Organism: Musa acuminata
Source: Plant Reactome R-MAC-9031669; GO: reproductive structure development (GO:0048608)

Inferred computationally, by protein orthology, from the curated rice pathway; names of forms and residue numbers follow that pathway's proteins.

Parent pathway: Growth and developmental processes
Sub-pathways:
- Reproductive meristem phase change
- Flower development
- Inflorescence development
- Anther and pollen development
- Seed development

Participating genes (sub-pathways included) (256): Ma00_g03700, Ma01_g00130, Ma01_g00500, Ma01_g01500, Ma01_g03500, Ma01_g03720, Ma01_g05320, Ma01_g05380, Ma01_g08850, Ma01_g09230, Ma01_g09550, Ma01_g10440, Ma01_g11640, Ma01_g12080, Ma01_g13260, Ma01_g13320, Ma01_g16660, Ma01_g17190, Ma01_g18580, Ma01_g22850, Ma02_g01490, Ma02_g01660, Ma02_g01710, Ma02_g03230, Ma02_g04980, Ma02_g06600, Ma02_g08530, Ma02_g08630, Ma02_g10240, Ma02_g11090, Ma02_g14290, Ma02_g14760, Ma02_g15490, Ma02_g15870, Ma02_g17110, Ma02_g17340, Ma02_g17460, Ma02_g17820, Ma03_g00910, Ma03_g02150, Ma03_g03110, Ma03_g03200, Ma03_g04100, Ma03_g06650, Ma03_g06680, Ma03_g07240, Ma03_g08280, Ma03_g09190, Ma03_g10910, Ma03_g13640, Ma03_g14130, Ma03_g16630, Ma03_g21250, Ma03_g22050, Ma03_g24000, Ma03_g24550, Ma03_g25110, Ma03_g27830, Ma03_g31200, Ma03_g32550, Ma04_g00270, Ma04_g01370, Ma04_g02770, Ma04_g02930, Ma04_g04600, Ma04_g04720, Ma04_g04870, Ma04_g05630, Ma04_g05700, Ma04_g06160, Ma04_g08580, Ma04_g09920, Ma04_g10170, Ma04_g10570, Ma04_g10600, Ma04_g11560, Ma04_g12250, Ma04_g12340, Ma04_g12910, Ma04_g15150, Ma04_g18800, Ma04_g22420, Ma04_g23400, Ma04_g25150, Ma04_g25840, Ma04_g26390, Ma04_g26900, Ma04_g27630, Ma04_g28770, Ma04_g29070, Ma04_g29350, Ma04_g30020, Ma04_g32510, Ma04_g35150, Ma04_g37170, Ma04_g37410, Ma04_g37560, Ma04_g40040, Ma05_g00530, Ma05_g00630, Ma05_g03730, Ma05_g04030, Ma05_g05260, Ma05_g06260, Ma05_g10000, Ma05_g14540, Ma05_g15310, Ma05_g17960, Ma05_g18010, Ma05_g20860, Ma05_g22580, Ma05_g24870, Ma05_g25470, Ma05_g27360, Ma05_g28950, Ma05_g29320, Ma05_g31650, Ma06_g01760, Ma06_g03010, Ma06_g04090, Ma06_g06910, Ma06_g07100, Ma06_g09030, Ma06_g09160, Ma06_g09170, Ma06_g09630, Ma06_g09690, Ma06_g14250, Ma06_g15040, Ma06_g17950, Ma06_g18000, Ma06_g21170, Ma06_g21830, Ma06_g23160, Ma06_g24590, Ma06_g25390, Ma06_g28450, Ma06_g28940, Ma06_g30810, Ma06_g33300, Ma06_g36350, Ma06_g36630, Ma06_g37820, Ma06_g38360, Ma06_g38940, Ma07_g00440, Ma07_g01990, Ma07_g03190, Ma07_g03480, Ma07_g05950, Ma07_g06340, Ma07_g07320, Ma07_g09420, Ma07_g09610, Ma07_g10120, Ma07_g10720, Ma07_g10790, Ma07_g11570, Ma07_g16530, Ma07_g18160, Ma07_g20510, Ma07_g21650, Ma07_g22070, Ma07_g24410, Ma07_g25380, Ma07_g26830, Ma07_g27530, Ma08_g01340, Ma08_g02920, Ma08_g04040, Ma08_g07120, Ma08_g07500, Ma08_g09210, Ma08_g11800, Ma08_g14910, Ma08_g14990, Ma08_g15070, Ma08_g15960, Ma08_g16690, Ma08_g17030, Ma08_g17640, Ma08_g18160, Ma08_g20050, Ma08_g20310, Ma08_g20620, Ma08_g23810, Ma08_g26330, Ma08_g28160, Ma08_g28340, Ma08_g30210, Ma08_g31340, Ma08_g31560, Ma09_g01090, Ma09_g02070, Ma09_g03040, Ma09_g03330, Ma09_g05500, Ma09_g06110, Ma09_g06650, Ma09_g07970, Ma09_g09220, Ma09_g09600, Ma09_g10380, Ma09_g10680, Ma09_g11360, Ma09_g12460, Ma09_g16090, Ma09_g17570, Ma09_g18650, Ma09_g21400, Ma09_g21990, Ma09_g26230, Ma09_g26400, Ma09_g27560, Ma09_g27760, Ma09_g28300, Ma09_g29100, Ma09_g29380, Ma10_g04640, Ma10_g07490, Ma10_g07720, Ma10_g09750, Ma10_g11490, Ma10_g12200, Ma10_g12260, Ma10_g13040, Ma10_g13940, Ma10_g15080, Ma10_g16230, Ma10_g18550, Ma10_g20950, Ma10_g21700, Ma10_g22140, Ma10_g23170, Ma10_g24660, Ma10_g26090, Ma10_g26250, Ma10_g26780, Ma10_g27250, Ma10_g27740, Ma10_g29290, Ma10_g30310, Ma10_g31370, Ma11_g00560, Ma11_g00760, Ma11_g01530, Ma11_g05110, Ma11_g07510, Ma11_g11030, Ma11_g16990, Ma11_g17040, Ma11_g19960, Ma11_g21200, Ma11_g22210, Ma11_g23910, Ma11_g24110